L-methionine biosynthesis via de novo pathway in Pannonibacter indicus

Class: Amino-acid biosynthesis. Proteins placed by automatic annotation (unreviewed entries).

Sub-pathway: L-homocysteine from O-succinyl-L-homoserine
Step 1 of 1. Genes: metZ (Ga0061067_103470, A0A0K6HWC2)
  O-succinyl-L-homoserine + hydrogen sulfide = L-homocysteine + succinate [RHEA:27826]

Sub-pathway: L-homoserine from L-aspartate
Step 1 of 3: aspartate kinase (EC 2.7.2.4). Genes: Ga0061067_1218 (A0A0K6IC82)
  L-aspartate + ATP = 4-phospho-L-aspartate + ADP [RHEA:23776]
Step 2 of 3: aspartate-semialdehyde dehydrogenase (EC 1.2.1.11). Genes: asd (Ga0061067_10684, A0A0K6I0Y1)
  L-aspartate 4-semialdehyde + phosphate + NADP(+) = 4-phospho-L-aspartate + NADPH + H(+) [RHEA:24284]

Sub-pathway: L-methionine from L-homocysteine (MetE route)
Step 1 of 1: 5-methyltetrahydropteroyltriglutamate--homocysteine S-methyltransferase (EC 2.1.1.14). Genes: metE (Ga0061067_108132, A0A0K6I3L6)
  5-methyltetrahydropteroyltri-L-glutamate + L-homocysteine = tetrahydropteroyltri-L-glutamate + L-methionine [RHEA:21196]

Sub-pathway: L-methionine from L-homocysteine (MetH route)
Step 1 of 1: methionine synthase (EC 2.1.1.13). Genes: Ga0061067_101237 (A0A0K6HLV6)
  (6S)-5-methyl-5,6,7,8-tetrahydrofolate + L-homocysteine = (6S)-5,6,7,8-tetrahydrofolate + L-methionine [RHEA:11172]

Sub-pathway: O-acetyl-L-homoserine from L-homoserine
Step 1 of 1: homoserine O-acetyltransferase (EC 2.3.1.31). Genes: metXA (Ga0061067_106161, A0A0K6I1K0)
  L-homoserine + acetyl-CoA = O-acetyl-L-homoserine + CoA [RHEA:13701]

Not placed at a step:
Other members. Genes: Ga0061067_11649 (A0A0K6IAJ6)
